Organism: Aeoliella mucimassa. Proteins placed by automatic annotation (unreviewed entries).

Other members. Genes: punA_2 (Pan181_11320, A0A518AJN5), punA_1 (Pan181_11310, A0A518AJT1)

Pathway: purine nucleoside salvage (purine metabolism) in Aeoliella mucimassa.
